One subsystem of EMBL GEMs Salinimicrobium xinjiangense DSM 19287, a genome-scale metabolic model of Salinimicrobium xinjiangense DSM 19287: 6 reactions and 5 genes.
The model file names no subsystems; reactions are grouped by the subsystem or pathway that their identifiers have in BiGG, VMH, KEGG or MetaCyc, so a group may be only a fragment of its pathway.

- H2O + Xylan (4 backbone units, 1 glcur side chain) <=> D-Glucuronate + Xylotetraose in the cytosol. Alpha-glucuronidase, de-branching xylan, encoded by WP_029036526.1.
- 3 H2O + Xylotetraose <=> 4 D-Xylose in the cytosol. Exo-xylosidase, encoded by WP_029036241.1 or WP_029036264.1.
- 2 H2O + Xylotriose <=> 3 D-Xylose in the cytosol. Exo-xylosidase, encoded by WP_029036241.1 or WP_029036264.1.
- H2O + Xylobiose <=> 2 D-Xylose in the cytosol. Exo-xylosidase, encoded by WP_029036241.1 or WP_029036264.1.
- H2O + Xylan (12 backbone units, 3 glcur side chain) => Xylan (4 backbone units, 1 glcur side chain) + Xylan (8 backbone units, 2 glcur side chain) in the extracellular space. Xylanase (endo-acting) (extracellular), encoded by WP_029036523.1 or WP_029036535.1.
- H2O + Xylan (8 backbone units, 2 glcur side chain) => 2 Xylan (4 backbone units, 1 glcur side chain) in the extracellular space. Xylanase (endo-acting) (extracellular), encoded by WP_029036523.1 or WP_029036535.1.

Genes: WP_029036526.1, WP_029036523.1, WP_029036535.1, WP_029036241.1, WP_029036264.1

Subsystem: Xylan Metabolism